Organism: Oryza sativa Japonica Group
Source: MapMan bin assignment (MapMan store resource 541)

NADH:cytochrome-b5 reductase (2):
LOC4327480 LOC4339153

Cytochrome shuttle hemoprotein (5):
- LOC4323846 (cytochrome b5-like)
- LOC4330160 (cytochrome b5)
- LOC4337583 (cytochrome b5-like)
- LOC4349127 (cytochrome b5)
- LOC4351805 (uncharacterized LOC4351805)

MapMan bin: Lipid metabolism > fatty acid metabolism > fatty acid desaturation > electron supply
Identifier: 5.1.7.1
Parent bin: Lipid metabolism > fatty acid metabolism > fatty acid desaturation
Child terms with annotated genes: Lipid metabolism > fatty acid metabolism > fatty acid desaturation > electron supply > NADH:cytochrome-b5 reductase (CBR1) (2); Lipid metabolism > fatty acid metabolism > fatty acid desaturation > electron supply > cytochrome electron shuttle hemoprotein (Cyt-b5) (5)
